Pathway: C5-Branched dibasic acid metabolism - Methanothermus fervidus
KEGG pathway mfv00660
Organism: Methanothermus fervidus (Prokaryotes > Archaea > Methanobacteriota > Methanothermus)
The steps and any description are KEGG's general ones. This genome's genes are matched to them by orthology.
Class: Metabolism > Carbohydrate metabolism

[Isoleucine biosynthesis, pyruvate => 2-oxobutanoate (module M00535, complete in this genome)]
1) Pyruvate => (R)-2-Methylmalate. Acetyl-CoA + Pyruvate + H2O <=> (R)-2-Methylmalate + CoA (R07399, EC 2.3.3.21). Catalysed by (R)-citramalate synthase: Mfer_0514.
2) (R)-2-Methylmalate <=> 2-Methylmaleate. (R)-2-Methylmalate <=> 2-Methylmaleate + H2O (R03896, EC 4.2.1.35). Catalysed by 3-isopropylmalate/(R)-2-methylmalate dehydratase large subunit: Mfer_0583; 3-isopropylmalate/(R)-2-methylmalate dehydratase small subunit: Mfer_0584.
3) 2-Methylmaleate <=> D-erythro-3-Methylmalate. 2-Methylmaleate + H2O <=> D-erythro-3-Methylmalate (R03898, EC 4.2.1.35). Catalysed by 3-isopropylmalate/(R)-2-methylmalate dehydratase large subunit: Mfer_0583; 3-isopropylmalate/(R)-2-methylmalate dehydratase small subunit: Mfer_0584.
4) D-erythro-3-Methylmalate <=> 2-Oxobutanoate. 2-Oxobutanoate + CO2 + NADH + H+ <=> D-erythro-3-Methylmalate + NAD+ (R00994, EC 1.1.1.85). Catalysed by 3-isopropylmalate dehydrogenase: Mfer_0585.

[Further reactions]
* Pyruvate => (S)-2-Acetolactate. (S)-2-Acetolactate + CO2 <=> 2 Pyruvate (R00226, EC 2.2.1.6). Catalysed by acetolactate synthase I/II/III large subunit: Mfer_0052, Mfer_0624; acetolactate synthase I/III small subunit: Mfer_0053.
* Itaconate <=> Itaconyl-CoA. ATP + Itaconate + CoA <=> ADP + Orthophosphate + Itaconyl-CoA (R02404, EC 6.2.1.5). Catalysed by succinyl-CoA synthetase alpha subunit: Mfer_0011; succinyl-CoA synthetase beta subunit: Mfer_0032.

[Modules complete in this genome]
* Isoleucine biosynthesis, pyruvate => 2-oxobutanoate (M00535)
